Protein biosynthesis > organelle machinery > translation termination > peptide chain release factor (PrfA)
Vanilla planifolia, MapMan bin assignment (PLAZA 5.0)

Identifier: 17.7.5.1
Parent bin: Protein biosynthesis > organelle machinery > translation termination

Genes assigned to this bin (2):
- HPP92_021932
- HPP92_016928
